L-lysine degradation via saccharopine pathway in [Mannheimia] succiniciproducens MBEL55E

Class: Amino-acid degradation. Proteins placed by automatic annotation (unreviewed entries).

Sub-pathway: glutaryl-CoA from L-lysine
Step 6 of 6: dihydrolipoyllysine-residue succinyltransferase (EC 2.3.1.61). Genes: aceF (MS1354, Q65SU9)
  N(6)-[(R)-dihydrolipoyl]-L-lysyl-[protein] + succinyl-CoA = N(6)-[(R)-S(8)-succinyldihydrolipoyl]-L-lysyl-[protein] + CoA [RHEA:15213]
